Gut microbiome atlas model msp_1859: genome-scale metabolic model of unclassified Alistipes (metagenomic species pangenome msp_1859)
An automatically built model of a metagenomic species pangenome from the Human Gut Microbiome Atlas. It has no gene rules.

The model has 1370 reactions, 1392 metabolites and 0 genes. Metabolites by compartment: cytosol 1247, boundary 141, extracellular 3, extracellularC 1.
The model file names no subsystems; reactions are grouped by the subsystem or pathway that their identifiers have in BiGG, VMH, KEGG or MetaCyc, so a group may be only a fragment of its pathway.

Subsystems (reactions, genes):
- Reactions with no subsystem: 397, 0
- Transport: 153, 0
- Exchange and demand reactions: 134, 0
- Purine metabolism: 56, 0
- Fatty acid biosynthesis: 47, 0
- Pyrimidine metabolism: 43, 0
- Porphyrin and chlorophyll metabolism: 21, 0
- Aminoacyl-tRNA biosynthesis: 18, 0
- Galactose metabolism: 17, 0
- Terpenoid backbone biosynthesis: 16, 0
- Glycolysis / Gluconeogenesis: 15, 0
- Starch and sucrose metabolism: 15, 0
- Glycine, serine and threonine metabolism: 15, 0
- Arginine and proline metabolism: 15, 0
- Steroid hormone biosynthesis: 14, 0
- Lysine biosynthesis: 13, 0
- One carbon pool by folate: 13, 0
- Lipopolysaccharide biosynthesis: 13, 0
- Amino sugar and nucleotide sugar metabolism: 12, 0
- Nicotinate and nicotinamide metabolism: 12, 0
- Folate biosynthesis: 12, 0
- Phenylalanine, tyrosine and tryptophan biosynthesis: 12, 0
- Ubiquinone and other terpenoid-quinone biosynthesis: 12, 0
- Drug metabolism - other enzymes: 12, 0
- Glycerophospholipid metabolism: 11, 0
- Cysteine and methionine metabolism: 10, 0
- Pantothenate and CoA biosynthesis: 9, 0
- Alanine, aspartate and glutamate metabolism: 9, 0
- Pentose and glucuronate interconversions: 9, 0
- Thiamine metabolism: 9, 0
- Glycerolipid metabolism: 9, 0
- Pentose phosphate pathway: 9, 0
- Vitamin B6 metabolism: 8, 0
- Pyruvate metabolism: 8, 0
- Fructose and mannose metabolism: 8, 0
- Peptidoglycan biosynthesis: 8, 0
- Glyoxylate and dicarboxylate metabolism: 7, 0
- Riboflavin metabolism: 6, 0
- Streptomycin biosynthesis: 6, 0
- Butanoate metabolism: 6, 0
- Chloroalkane and chloroalkene degradation: 6, 0
- Drug metabolism - cytochrome P450: 6, 0
- Citrate cycle (TCA cycle): 5, 0
- Tryptophan metabolism: 5, 0
- Sphingolipid metabolism: 5, 0
- Nitrogen metabolism: 4, 0
- Glutathione metabolism: 4, 0
- Valine, leucine and isoleucine degradation: 4, 0
- Aminobenzoate degradation: 4, 0
- Primary bile acid biosynthesis: 4, 0
- Phenylpropanoid biosynthesis: 4, 0
- Histidine metabolism: 4, 0
- D-Glutamine and D-glutamate metabolism: 3, 0
- Sulfur metabolism: 3, 0
- Phenylalanine metabolism: 3, 0
- Propanoate metabolism: 3, 0
- Inositol phosphate metabolism: 3, 0
- Ascorbate and aldarate metabolism: 3, 0
- Fatty Acid Degradation: 3, 0
- Steroid biosynthesis: 3, 0
- alpha-Linolenic acid metabolism: 3, 0
- Nitrotoluene degradation: 3, 0
- Taurine and hypotaurine metabolism: 2, 0
- D-Alanine metabolism: 2, 0
- Methane metabolism: 2, 0
- beta-Alanine metabolism: 2, 0
- Carbon fixation in photosynthetic organisms: 2, 0
- Biotin metabolism: 2, 0
- Retinol metabolism: 2, 0
- Cyanoamino acid metabolism: 2, 0
- Benzoate degradation: 2, 0
- Penicillin and cephalosporin biosynthesis: 2, 0
- Lysine degradation: 2, 0
- Naphthalene degradation: 2, 0
- Metabolism of xenobiotics by cytochrome P450: 2, 0
- glycine betaine biosynthesis IV (from glycine): 2, 0
- Lipoic acid metabolism: 2, 0
- superpathway of fatty acid biosynthesis II (plant): 2, 0
- (aminomethyl)phosphonate degradation: 1, 0
- pyruvate fermentation to acetate and lactate I: 1, 0
- superoxide radicals degradation: 1, 0
- glucose and glucose-1-phosphate degradation: 1, 0
- Carbon fixation pathways in prokaryotes: 1, 0
- superpathway of chorismate metabolism: 1, 0
- Synthesis and degradation of ketone bodies: 1, 0
- superpathway of (Kdo)2-lipid A biosynthesis: 1, 0
- sedoheptulose bisphosphate bypass: 1, 0
- L-lysine biosynthesis I: 1, 0
- D-Arginine and D-ornithine metabolism: 1, 0
- lactose degradation II: 1, 0
- Tyrosine metabolism: 1, 0
- Limonene and pinene degradation: 1, 0
- Biosynthesis of ansamycins: 1, 0
- oxalate degradation II: 1, 0
- superpathway of L-arginine and L-ornithine degradation: 1, 0
- long-chain fatty acid activation: 1, 0
- N-Glycan biosynthesis: 1, 0
- S-adenosyl-L-methionine cycle I: 1, 0
- Ether lipid metabolism: 1, 0
- Glycosphingolipid biosynthesis - ganglio series: 1, 0
- Carotenoid biosynthesis: 1, 0
- UREA CYCLE: 1, 0
- Biosynthesis of unsaturated fatty acids: 1, 0
- enterobacterial common antigen biosynthesis: 1, 0
- Valine, leucine and isoleucine biosynthesis: 1, 0
- superpathway of cytosolic glycolysis (plants), pyruvate dehydrogenase and TCA cycle: 1, 0
- palmitate biosynthesis I (animals and fungi): 1, 0
- superpathway of phospholipid biosynthesis I (bacteria): 1, 0
- Flavone and flavonol biosynthesis: 1, 0
- Selenocompound metabolism: 1, 0
- ATP biosynthesis: 1, 0
- L-leucine degradation I: 1, 0

Biomass reaction Biomass_Bacteria: 54.613 H2O + 59.98 ATP + 0.001787 NAD + 4.5e-05 NADH + 0.000335 NADPH + 0.000112 NADP + 0.000168 CoA + 0.01128 NH3 + 0.000223 FAD + 0.000223 Pyridoxal phosphate + 0.000223 S-Adenosyl-L-methionine + 0.000279 Acetyl-CoA + 0.2557 L-Glutamate + 0.000223 Heme + 0.003008 Mn2+ + 0.5953 Glycine + 0.003008 Zn2+ + 0.4991 L-Alanine + 0.2091 GTP + 0.3334 L-Lysine + 0.2342 L-Aspartate + 0.000223 GSH + 0.00376 Sulfate + 0.2874 L-Arginine + 0.1298 CTP + 0.2557 L-Glutamine + 0.2097 L-Serine + 0.000223 TPP + 0.003008 Cu2+ + 0.1493 L-Methionine + 0.1401 UTP + 0.004512 Ca2+ + 0.05523 L-Tryptophan + 0.18 L-Phenylalanine + 0.134 L-Tyrosine + 3.1e-05 Malonyl-CoA + 9.8e-05 Succinyl-CoA + 0.08899 L-Cysteine + 0.000223 Tetrahydrofolate + 0.004512 Cl- + 0.4378 L-Leucine + 0.02481 dATP + 0.03327 Putrescine + 0.0921 L-Histidine + 0.000223 5-10-Methylenetetrahydrofolate + 0.2148 L-Proline + 0.2342 L-Asparagine + 0.003008 Co2+ + 0.4119 L-Valine + 0.2465 L-Threonine + 0.000223 10-Formyltetrahydrofolate + 0.000223 Chorismate + 0.000223 Riboflavin + 0.02561 dGTP + 0.007519 Mg + 0.006744 Spermidine + 0.2823 L-Isoleucine + 0.000223 5-Methyltetrahydrofolate + 0.02561 dCTP + 0.02481 TTP + 0.000223 Siroheme + 5.5e-05 Bactoprenyl diphosphate + 0.006767 Fe2+ + 0.006767 fe3 + 0.001345 two linked disacharide tripeptide murein units (uncrosslinked, middle of chain) + 0.000605 two disacharide linked murein units, tripeptide crosslinked tetrapeptide (A2pm->D-ala) (middle of chain) + 0.005381 two linked disacharide tetrapeptide murein units (uncrosslinked, middle of chain) + 0.005448 two disacharide linked murein units, tetrapeptide corsslinked tetrapeptide (A2pm->D-ala) (middle of chain) + 0.000673 three disacharide linked murein units (tetrapeptide crosslinked tetrapeptide (A2pm->D-ala) & tetrapeptide corsslinked tetrapeptide (A2pm->D-ala)) (middle of chain) => 59.81 ADP + 58.8062 Phosphate + 0.7498 PPi + 59.81 H+ + Biomass